Pathway: Styrene degradation - Flavobacterium sp. GSB-24
KEGG pathway flf00643
Organism: Flavobacterium sp. GSB-24 (Prokaryotes > Bacteria > Bacteroidota > Flavobacterium)
Projected from a reference pathway through KEGG orthologs, so not all of it need apply to this organism.
Only part of this genome's gene assignments is listed here.
Class: Metabolism > Xenobiotics biodegradation and metabolism

[Reactions]
Homogentisate => 4-Maleylacetoacetate. Homogentisate + Oxygen <=> 4-Maleylacetoacetate (R02519, EC 1.13.11.5). Catalysed by homogentisate 1,2-dioxygenase: hmgA (FLGSB24_06400).
4-Fumarylacetoacetate => Fumarate + Acetoacetate. Acetoacetate + Fumarate <=> 4-Fumarylacetoacetate + H2O (R01364, EC 3.7.1.2). Catalysed by fumarylacetoacetase: fahA (FLGSB24_26820).
